KBase model GCF_000195975.1: Thiamine metabolism
Organism: Parasynechococcus marenigrum WH 8102
5 reactions and 4 genes.
The model file names no subsystems; reactions are grouped by the subsystem or pathway that their identifiers have in BiGG, VMH, KEGG or MetaCyc, so a group may be only a fragment of its pathway.

- Glycine → 3 H+ + Iminoglycine in the cytosol. glycine oxidase (EC 1.4.3.19), encoded by TX72_RS11910. KEGG R07463.
- Pyruvate + H+ + Glyceraldehyde3-phosphate → CO2 + 1-deoxy-D-xylulose5-phosphate in the cytosol. 1-Deoxy-D-xylulose-5-phosphate pyruvate-lyase (carboxylating) (EC 2.2.1.7), encoded by TX72_RS06490. KEGG R05636.
- ATP + H+ + 4-Amino-5-phosphomethyl-2-methylpyrimidine → ADP + 4-Amino-2-methyl-5-diphosphomethylpyrimidine in the cytosol. ATP:4-amino-2-methyl-5-phosphomethylpyrimidine phosphotransferase (EC 2.7.4.7), no gene assigned. KEGG R04509.
- 4-Methyl-5--2-phosphoethyl-thiazole + 4-Amino-2-methyl-5-diphosphomethylpyrimidine ⇌ PPi + Thiamine phosphate in the cytosol. 2-methyl-4-amino-5-hydroxymethylpyrimidine-diphosphate:4-methyl-5-(2-phosphoethyl)-thiazole 2-methyl-4-aminopyridine-5-methenyltransferase (EC 2.5.1.3), encoded by TX72_RS08085. KEGG R03223.
- ATP + H+ + Thiamine phosphate ⇌ ADP + TPP in the cytosol. ATP:thiamin-phosphate phosphotransferase (EC 2.7.4.16), encoded by TX72_RS00145. KEGG R00617.

Genes: TX72_RS08085, TX72_RS11910, TX72_RS06490, TX72_RS00145